Organism: Pseudonocardia benzenivorans CB1190. Proteins placed by automatic annotation (unreviewed entries).

Sub-pathway: L-ectoine from L-aspartate 4-semialdehyde
Step 1 of 3: diaminobutyrate--2-oxoglutarate transaminase (EC 2.6.1.76). Genes: Psed_5825 (F4D1P0)
  L-2,4-diaminobutanoate + 2-oxoglutarate = L-aspartate 4-semialdehyde + L-glutamate [RHEA:11160]
Step 2 of 3: diaminobutyrate acetyltransferase (EC 2.3.1.178). Genes: ectA (Psed_5826, F4D1P1)
  L-2,4-diaminobutanoate + acetyl-CoA = (2S)-4-acetamido-2-aminobutanoate + CoA + H(+) [RHEA:16901]
Step 3 of 3: ectoine synthase (EC 4.2.1.108). Genes: ectC (Psed_5824, F4D1G1)
  (2S)-4-acetamido-2-aminobutanoate = L-ectoine + H2O [RHEA:17281]

Pathway: ectoine biosynthesis (amine and polyamine biosynthesis) in Pseudonocardia benzenivorans CB1190.
